Protein homeostasis > ubiquitin-proteasome system > ubiquitin-fold protein deconjugation > ubiquitin deconjugation > OTU deubiquitinase activities > deubiquitinase (OTU5)
Physcomitrium patens, MapMan bin assignment (MapMan store resource 542)

Identifier: 19.2.3.1.2.4
Parent bin: Protein homeostasis > ubiquitin-proteasome system > ubiquitin-fold protein deconjugation > ubiquitin deconjugation > OTU deubiquitinase activities

Genes assigned to this bin (1):
- pp3c15_4060v3.1
